Organism: Lupinus albus
Source: MapMan bin assignment (PLAZA 5.0)

Genes assigned to this bin (78):
Lalb_Chr21g0311101 Lalb_Chr18g0060351 Lalb_Chr15g0076811 Lalb_Chr07g0189101 Lalb_Chr07g0185751 Lalb_Chr16g0381551 Lalb_Chr12g0209521 Lalb_Chr18g0058171 Lalb_Chr18g0053071 Lalb_Chr04g0256701 Lalb_Chr15g0088881 Lalb_Chr02g0140711 Lalb_Chr04g0262961 Lalb_Chr19g0125141 Lalb_Chr07g0189081 Lalb_Chr18g0058161 Lalb_Chr02g0148091 Lalb_Chr02g0153111 Lalb_Chr19g0124171 Lalb_Chr07g0193021 Lalb_Chr09g0328051 Lalb_Chr04g0251491 Lalb_Chr01g0008311 Lalb_Chr03g0029711 Lalb_Chr13g0296931
Lalb_Chr15g0088921 Lalb_Chr20g0120211 Lalb_Chr05g0218161 Lalb_Chr20g0118491 Lalb_Chr09g0331561 Lalb_Chr20g0108291 Lalb_Chr03g0042471 Lalb_Chr16g0381541 Lalb_Chr17g0339871 Lalb_Chr01g0010251 Lalb_Chr15g0088891 Lalb_Chr04g0256711 Lalb_Chr10g0097271 Lalb_Chr07g0184631 Lalb_Chr09g0327351 Lalb_Chr03g0026431 Lalb_Chr03g0033501 Lalb_Chr14g0370611 Lalb_Chr11g0069061 Lalb_Chr13g0291501 Lalb_Chr03g0043531 Lalb_Chr24g0403451 Lalb_Chr20g0120171 Lalb_Chr09g0325881 Lalb_Chr07g0195641
Lalb_Chr23g0267001 Lalb_Chr21g0314361 Lalb_Chr22g0353651 Lalb_Chr07g0189091 Lalb_Chr03g0038751 Lalb_Chr22g0350731 Lalb_Chr17g0339861 Lalb_Chr05g0218831 Lalb_Chr05g0218151 Lalb_Chr22g0360631 Lalb_Chr24g0398351 Lalb_Chr06g0168181 Lalb_Chr03g0026421 Lalb_Chr10g0104131 Lalb_Chr20g0120181 Lalb_Chr15g0090291 Lalb_Chr09g0327361 Lalb_Chr15g0088901 Lalb_Chr25g0284101 Lalb_Chr11g0070331 Lalb_Chr17g0336411 Lalb_Chr10g0097241 Lalb_Chr10g0097261 Lalb_Chr24g0398341 Lalb_Chr09g0328061
Lalb_Chr07g0194011 Lalb_Chr14g0370431 Lalb_Chr15g0084601

MapMan bin: Enzyme classification > EC_1 oxidoreductases > EC_1.1 oxidoreductase acting on CH-OH group of donor
Identifier: 50.1.1
Parent bin: Enzyme classification > EC_1 oxidoreductases
